# Cell cycle organisation > mitosis and meiosis > meiotic recombination > meiotic crossover > class I interference-sensitive crossover pathway > pachytene checkpoint protein (PCH2/CRC1)

Organism: Oryza brachyantha
Source: MapMan bin assignment (PLAZA 5.0)

Genes assigned to this bin (1):
- OB04G23460

Identifier: 13.3.5.5.1.7
Parent bin: Cell cycle organisation > mitosis and meiosis > meiotic recombination > meiotic crossover > class I interference-sensitive crossover pathway
